Organism: Homo sapiens
Evidence: text mining, prediction, high-throughput screens or automatic expansion of pathway diagrams; not curated as such by hand

Text-mined or predicted regulation:
Transcription factors without a cited paper, each regulates transcription of [this gene product]: EGR1 [JASPAR, PAZAR, DoRothEA confidence C]; ETS1, TFAP2C [PAZAR, DoRothEA confidence D]

Target: PDZD4
Identifier: Q76G19
Protein name: PDZ domain-containing protein 4